L-isoleucine biosynthesis in Stachybotrys chlorohalonatus IBT 40285

Class: Amino-acid biosynthesis. Proteins placed by automatic annotation (unreviewed entries).

Sub-pathway: 2-oxobutanoate from L-threonine
Step 1 of 1: threonine ammonia-lyase (EC 4.3.1.19). Genes: S40285_01113 (A0A084QKL2)
  L-threonine = 2-oxobutanoate + NH4(+) [RHEA:22108]

Sub-pathway: L-isoleucine from 2-oxobutanoate
Step 1 of 4: acetolactate synthase (EC 2.2.1.6). Genes: S40285_03735 (A0A084QJ16)
  2 pyruvate + H(+) = (2S)-2-acetolactate + CO2 [RHEA:25249]
Step 2 of 4: ketol-acid reductoisomerase (NADP(+)) (EC 1.1.1.86); ketol-acid reductoisomerase [NAD(P)(+)] (EC 1.1.1.383). Genes: S40285_01258 (A0A084QQY0)
  (2R)-2,3-dihydroxy-3-methylbutanoate + NADP(+) = (2S)-2-acetolactate + NADPH + H(+) [RHEA:22068]
  (2R,3R)-2,3-dihydroxy-3-methylpentanoate + NADP(+) = (S)-2-ethyl-2-hydroxy-3-oxobutanoate + NADPH + H(+) [RHEA:13493]
Step 3 of 4: dihydroxy-acid dehydratase (EC 4.2.1.9). Genes: S40285_03707 (A0A084QPY0)
  (2R)-2,3-dihydroxy-3-methylbutanoate = 3-methyl-2-oxobutanoate + H2O [RHEA:24809]
  (2R,3R)-2,3-dihydroxy-3-methylpentanoate = (S)-3-methyl-2-oxopentanoate + H2O [RHEA:27694]
Step 3 of 4: dihydroxy-acid dehydratase (EC 4.2.1.9). Genes: S40285_00077 (A0A084QYS3)
  (2R,3R)-2,3-dihydroxy-3-methylpentanoate = (S)-3-methyl-2-oxopentanoate + H2O [RHEA:27694]
  (2R)-2,3-dihydroxy-3-methylbutanoate = 3-methyl-2-oxobutanoate + H2O [RHEA:24809]

Not placed at a step:
Other members. Genes: S40285_03024 (A0A084QRN1)
